Polypeptide chain elongation in Pedobacter chitinilyticus

Class: Protein biosynthesis. Proteins placed by automatic annotation (unreviewed entries).

Other members. Genes: efp (DPV69_11840, A0A3S3PZ51), efp (DPV69_11845, A0A443YV55)
